TRNA-queuosine biosynthesis in Nostoc cycadae WK-1

Class: tRNA modification. Proteins placed by automatic annotation (unreviewed entries).

Member: preQ1 synthase (EC 1.7.1.13). Genes: queF (NCWK1_0300, A0A2H6LBM7)
  7-aminomethyl-7-carbaguanine + 2 NADP(+) = 7-cyano-7-carbaguanine + 2 NADPH + 3 H(+) [RHEA:13409]
Member: tRNA-guanosine(34) preQ1 transglycosylase (EC 2.4.2.29). Genes: tgt (NCWK1_3900, A0A2H6LLN5)
  7-aminomethyl-7-carbaguanine + guanosine(34) in tRNA = 7-aminomethyl-7-carbaguanosine(34) in tRNA + guanine [RHEA:24104]
Member: S-adenosylmethionine:tRNA ribosyltransferase-isomerase (EC 2.4.99.17). Genes: queA (NCWK1_2782, A0A2H6LIH3)
  7-aminomethyl-7-carbaguanosine(34) in tRNA + S-adenosyl-L-methionine = epoxyqueuosine(34) in tRNA + adenine + L-methionine + 2 H(+) [RHEA:32155]
Member: epoxyqueuosine reductase (EC 1.17.99.6). Genes: queG (NCWK1_4456, A0A2H6LN97)
  epoxyqueuosine(34) in tRNA + AH2 = queuosine(34) in tRNA + A + H2O [RHEA:32159]
